A KEGG organism pathway
Organism: Vulpes lagopus (Arctic fox) (Eukaryotes > Animals > Mammals > Carnivora)
The steps and any description are KEGG's general ones. This genome's genes are matched to them by orthology.

Reaction sequence 1:
Step 1: D-Fructose 6-phosphate => D-Glucosamine 6-phosphate. L-Glutamine + D-Fructose 6-phosphate <=> L-Glutamate + D-Glucosamine 6-phosphate (R00768, EC 2.6.1.16). Catalysed by glutamine---fructose-6-phosphate transaminase (isomerizing): GFPT1 (121490842), GFPT2 (121495949).
Step 2: D-Glucosamine 6-phosphate => N-Acetyl-D-glucosamine 6-phosphate. Acetyl-CoA + D-Glucosamine 6-phosphate <=> CoA + N-Acetyl-D-glucosamine 6-phosphate (R02058, EC 2.3.1.4). Catalysed by glucosamine-phosphate N-acetyltransferase: GNPNAT1 (121492968).
Step 3: N-Acetyl-D-glucosamine 6-phosphate <=> N-Acetyl-alpha-D-glucosamine 1-phosphate (R08193, EC 5.4.2.3). Catalysed by phosphoacetylglucosamine mutase: PGM3 (121495338).
Step 4: N-Acetyl-alpha-D-glucosamine 1-phosphate => UDP-N-acetyl-alpha-D-glucosamine. UTP + N-Acetyl-alpha-D-glucosamine 1-phosphate <=> Diphosphate + UDP-N-acetyl-alpha-D-glucosamine (R00416, EC 2.7.7.23). Catalysed by UDP-N-acetylglucosamine/UDP-N-acetylgalactosamine diphosphorylase: UAP1 (121471774).

Reaction sequence 2:
Step 1: alpha-D-Glucose => alpha-D-Glucose 6-phosphate. ATP + alpha-D-Glucose <=> ADP + alpha-D-Glucose 6-phosphate (R01786, EC 2.7.1.1, 2.7.1.2). Catalysed by hexokinase: HKDC1 (121486269), HK3 (121486645), HK1 (121486953), HK2 (121491114); glucokinase: GCK (121489105).
Step 2: alpha-D-Glucose 6-phosphate <=> D-Glucose 1-phosphate. D-Glucose 1-phosphate <=> alpha-D-Glucose 6-phosphate (R00959, EC 5.4.2.2). Catalysed by phosphoglucomutase: PGM1 (121499648); phosphoglucomutase / phosphopentomutase: PGM2 (121489825).
Step 3: D-Glucose 1-phosphate <=> UDP-glucose. UTP + D-Glucose 1-phosphate <=> Diphosphate + UDP-glucose (R00289, EC 2.7.7.9). Catalysed by UTP--glucose-1-phosphate uridylyltransferase: UGP2 (121491198).

Reaction sequence 3:
Step 1: D-Mannose => D-Mannose 6-phosphate. ATP + D-Mannose <=> ADP + D-Mannose 6-phosphate (R01326, EC 2.7.1.1). Catalysed by hexokinase: HKDC1, HK3, HK1, HK2.
Step 2: D-Mannose 6-phosphate <=> D-Mannose 1-phosphate (R01818, EC 5.4.2.8). Catalysed by phosphomannomutase: PMM2 (121487329), PMM1 (121491619).
Step 3: D-Mannose 1-phosphate <=> GDP-mannose. GTP + D-Mannose 1-phosphate <=> Diphosphate + GDP-mannose (R00885, EC 2.7.7.13). Catalysed by mannose-1-phosphate guanylyltransferase: GMPPA (121480768), GMPPB (121496044).

Reaction sequence 4:
Step 1: alpha-D-Galactose => alpha-D-Galactose 1-phosphate. ATP + alpha-D-Galactose <=> ADP + alpha-D-Galactose 1-phosphate (R01092, EC 2.7.1.6). Catalysed by galactokinase: GALK1 (121473358).
Step 2: alpha-D-Galactose 1-phosphate <=> UDP-alpha-D-galactose. UDP-glucose + alpha-D-Galactose 1-phosphate <=> D-Glucose 1-phosphate + UDP-alpha-D-galactose (R00955, EC 2.7.7.12). Catalysed by UDPglucose--hexose-1-phosphate uridylyltransferase: GALT (121494265).

Reaction sequence 5:
Step 1: L-Fucose => L-Fucose 1-phosphate. ATP + L-Fucose <=> ADP + L-Fucose 1-phosphate (R03161, EC 2.7.1.52). Catalysed by fucokinase: FCSK (121499799).
Step 2: L-Fucose 1-phosphate <=> GDP-L-fucose. GTP + L-Fucose 1-phosphate <=> Diphosphate + GDP-L-fucose (R01951, EC 2.7.7.30). Catalysed by fucose-1-phosphate guanylyltransferase: FPGT (121487664).

Reaction sequence 6 (genes listed for only part of it):
Step 1: UDP-glucose => UDP-glucuronate. UDP-glucose + H2O + 2 NAD+ <=> UDP-glucuronate + 2 NADH + 2 H+ (R00286, EC 1.1.1.22). Catalysed by UDPglucose 6-dehydrogenase: UGDH (121489840).
Step 2: UDP-glucuronate => UDP-D-xylose. UDP-glucuronate <=> UDP-D-xylose + CO2 (R01384, EC 4.1.1.35). Catalysed by UDP-glucuronate decarboxylase: UXS1 (121491653).
Step 3: UDP-D-xylose <=> UDP-L-arabinose. Reaction R01473. No gene is listed for this step.

Further reactions:
N-Acetyl-alpha-D-galactosamine 1-phosphate <=> UDP-N-acetyl-D-galactosamine. UTP + N-Acetyl-alpha-D-galactosamine 1-phosphate <=> Diphosphate + UDP-N-acetyl-D-galactosamine (R10183, EC 2.7.7.83). Catalysed by UDP-N-acetylglucosamine/UDP-N-acetylgalactosamine diphosphorylase: UAP1.
N-Acetyl-D-glucosamine => N-Acetyl-D-glucosamine 6-phosphate. ATP + N-Acetyl-D-glucosamine <=> ADP + N-Acetyl-D-glucosamine 6-phosphate (R01201, EC 2.7.1.59). Catalysed by N-acetylglucosamine kinase: NAGK (121491068).
D-Fructose 6-phosphate <=> D-Mannose 6-phosphate. D-Mannose 6-phosphate <=> D-Fructose 6-phosphate (R00772, EC 5.3.1.8). Catalysed by mannose-6-phosphate isomerase: MPI (121485735).
UDP-glucose <=> UDP-alpha-D-galactose (R00291, EC 5.1.3.2). Catalysed by UDP-glucose 4-epimerase: GALE (121496620).
D-Glucosamine 6-phosphate => D-Fructose 6-phosphate. D-Glucosamine 6-phosphate + H2O <=> D-Fructose 6-phosphate + Ammonia (R00765, EC 3.5.99.6). Catalysed by glucosamine-6-phosphate deaminase: GNPDA2 (121472987), GNPDA1 (121496906).
Chitin => N-Acetyl-D-glucosamine. Chitin + H2O <=> N-Acetyl-D-glucosamine + Chitin (R01206, EC 3.2.1.14). Catalysed by chitinase: CHIA (121487673).
N-Acetyl-D-glucosamine <=> N-Acetyl-D-mannosamine (R01207, EC 5.1.3.8). Catalysed by N-acylglucosamine 2-epimerase: RENBP (121483335).
N-Acetyl-D-mannosamine => N-Acetyl-D-mannosamine 6-phosphate. ATP + N-Acetyl-D-mannosamine <=> ADP + N-Acetyl-D-mannosamine 6-phosphate (R02705, EC 2.7.1.60). Catalysed by bifunctional UDP-N-acetylglucosamine 2-epimerase / N-acetylmannosamine kinase: GNE (121495297).
N-Acetyl-D-glucosamine 6-phosphate => D-Glucosamine 6-phosphate. N-Acetyl-D-glucosamine 6-phosphate + H2O <=> D-Glucosamine 6-phosphate + Acetate (R02059, EC 3.5.1.25). Catalysed by N-acetylglucosamine-6-phosphate deacetylase: AMDHD2 (121488144).
D-Glucosamine => D-Glucosamine 6-phosphate. ATP + D-Glucosamine <=> ADP + D-Glucosamine 6-phosphate (R01961, EC 2.7.1.1). Catalysed by hexokinase: HKDC1, HK3, HK1, HK2.
Chitin => Chitobiose. Chitin + H2O <=> Chitobiose + Chitin (R02334, EC 3.2.1.14). Catalysed by chitinase: CHIA.
Chitobiose => N-Acetyl-D-glucosamine. Chitobiose + H2O <=> 2 N-Acetyl-D-glucosamine (R00022, EC 3.2.1.52). Catalysed by hexosaminidase: HEXA (121484533), HEXB (121496741).
alpha-D-Glucose 6-phosphate <=> beta-D-Fructose 6-phosphate (R02740, EC 5.3.1.9). Catalysed by glucose-6-phosphate isomerase: GPI (121483509).
alpha-D-Glucose 6-phosphate <=> D-Fructose 6-phosphate (R13199, EC 5.3.1.9). Catalysed by glucose-6-phosphate isomerase: GPI.
D-Fructose => D-Fructose 6-phosphate. ATP + D-Fructose <=> ADP + D-Fructose 6-phosphate (R00760, EC 2.7.1.1). Catalysed by hexokinase: HKDC1, HK3, HK1, HK2.
N-Acetyl-D-galactosamine => N-Acetyl-alpha-D-galactosamine 1-phosphate. N-Acetyl-D-galactosamine + ATP <=> N-Acetyl-alpha-D-galactosamine 1-phosphate + ADP (R08967, EC 2.7.1.157). Catalysed by N-acetylgalactosamine kinase: GALK2 (121484244).

The pathway described above: Amino sugar and nucleotide sugar metabolism - Vulpes lagopus (Arctic fox)
KEGG pathway vlg00520
Class: Metabolism > Glycan biosynthesis and metabolism

Modules complete in this genome:
UDP-Glc biosynthesis, Glc => UDP-Glc (M00549)
UDP-Gal biosynthesis, Gal => UDP-Gal (M00554)
UDP-GlcNAc biosynthesis, eukaryotes, Fru-6P => UDP-GlcNAc (M00892)
UDP-GlcNAc biosynthesis, GlcNAc => UDP-GlcNAc (M01003)
GDP-Man biosynthesis, Man => GDP-Man (M01015)
GDP-L-Fuc biosynthesis, L-Fuc => GDP-L-Fuc (M01001)
GDP-Man biosynthesis, Fru-6P => GDP-Man (M01000)
